Citrobacter_sedlakii_119_SEED_model (linsalrob/PyFBA): Folate biosynthesis
Organism: Citrobacter sedlakii
10 reactions.
The model file names no subsystems; reactions are grouped by the subsystem or pathway that their identifiers have in BiGG, VMH, KEGG or MetaCyc, so a group may be only a fragment of its pathway.

1. NADH:6,7-dihydropteridine oxidoreductase (rxn01313_c0), EC 1.5.1.34
   H+ + Dihydrobiopterin + NADH <=> Tetrahydrobiopterin + NAD  (cytosol)
   Genes: unknown gene

2. NADPH:6,7-dihydropteridine oxidoreductase (rxn01314_c0), EC 1.5.1.34
   H+ + Dihydrobiopterin + NADPH <=> NADP + Tetrahydrobiopterin  (cytosol)
   Genes: unknown gene

3. 2-Amino-4-hydroxy-6-(D-erythro-1,2,3-trihydroxypropyl)-7,8- (rxn02504_c0), EC 4.1.2.25
   Dihydroneopterin <=> 6-hydroxymethyl dihydropterin + Glycolaldehyde  (cytosol)
   Genes: unknown gene

4. 2-Amino-4-hydroxy-6-hydroxymethyl-7,8-dihydropteridine:4- (rxn02200_c0), EC 2.5.1.15
   6-hydroxymethyl dihydropterin + ABEE <=> Dihydropteroate + H2O  (cytosol)
   Genes: unknown gene

5. 7,8-dihydropteroate:L-glutamate ligase (ADP-forming) (rxn01603_c0), EC 6.3.2.17
   Dihydropteroate + ATP + L-Glutamate => H+ + Dihydrofolate + Phosphate + ADP  (cytosol)
   Genes: unknown gene

6. ATP:2-amino-4-hydroxy-6-hydroxymethyl-7,8-dihydropteridine (rxn02503_c0), EC 2.7.6.3
   6-hydroxymethyl dihydropterin + ATP <=> AMP + 2-Amino-4-hydroxy-6-hydroxymethyl-7-8-dihydropteridinediphosphate  (cytosol)
   Genes: unknown gene

7. 2-Amino-4-hydroxy-6-hydroxymethyl-7,8-dihydropteridine- (rxn02201_c0), EC 2.5.1.15
   2-Amino-4-hydroxy-6-hydroxymethyl-7-8-dihydropteridinediphosphate + ABEE => Dihydropteroate + PPi  (cytosol)
   Genes: unknown gene

8. chorismate:L-glutamine aminotransferase (rxn01257_c0), EC 2.6.1.85
   L-Glutamine + Chorismate <=> ADC + L-Glutamate  (cytosol)
   Genes: unknown gene

9. Tetrahydrofolate:L-glutamate gamma-ligase (ADP-forming) (rxn00689_c0), EC 6.3.2.17
   ATP + Tetrahydrofolate + L-Glutamate => H+ + Phosphate + THF-L-glutamate + ADP  (cytosol)
   Genes: unknown gene

10. 4-amino-4-deoxychorismate pyruvate-lyase (rxn03841_c0), EC 4.1.3.38
   ADC => H+ + Pyruvate + ABEE  (cytosol)
   Genes: unknown gene